# Photosynthesis > calvin cycle > ribulose-1,5-bisphosphat carboxylase/oxygenase (RuBisCo) activity > RuBisCo regulation > rbcL-mRNA stability factor (MRL1)

Organism: Vanilla planifolia
Source: MapMan bin assignment (PLAZA 5.0)

Genes assigned to this bin (2):
- HPP92_022103
- HPP92_022112

Identifier: 1.2.1.3.5
Parent bin: Photosynthesis > calvin cycle > ribulose-1,5-bisphosphat carboxylase/oxygenase (RuBisCo) activity > RuBisCo regulation
